Cytoskeleton organisation > actin and tubulin folding > post-CCT Tubulin folding pathway > TFC tubulin folding cofactors > cofactor (TFC-A)
Zea mays, MapMan bin assignment (MapMan store resource 537)

Identifier: 20.3.3.1.1
Parent bin: Cytoskeleton organisation > actin and tubulin folding > post-CCT Tubulin folding pathway > TFC tubulin folding cofactors

Genes assigned to this bin (1):
- LOC100281977 (uncharacterized LOC100281977)
